Regulon: Pbr017259.1 targets
Species: Pyrus bretschneideri
Database: PlantRegMap
Method: promoter scan with the factor's binding motif, no further support

Genes with the motif in their promoter (129):
Pbr000199.1, Pbr000308.1, Pbr000321.4, Pbr000358.1, Pbr000523.1, Pbr000837.1, Pbr001160.1, Pbr001380.1, Pbr002484.1, Pbr002900.1, Pbr002905.1, Pbr004257.1, Pbr004666.1, Pbr004890.1, Pbr004963.1, Pbr005310.1, Pbr005402.1, Pbr006370.1, Pbr007396.1, Pbr007789.1, Pbr008670.1, Pbr008848.1, Pbr009066.1, Pbr009390.1, Pbr009488.1,
Pbr011341.1, Pbr011514.1, Pbr011706.1, Pbr011761.1, Pbr012564.1, Pbr012673.1, Pbr012857.1, Pbr013102.1, Pbr013114.1, Pbr013414.1, Pbr013436.1, Pbr014381.1, Pbr014396.1, Pbr014913.1, Pbr014918.1, Pbr015010.1, Pbr015526.2, Pbr015937.1, Pbr015939.1, Pbr016102.1, Pbr016154.1, Pbr016190.1, Pbr016192.1, Pbr016482.1, Pbr016981.1,
Pbr017199.1, Pbr017579.1, Pbr017708.1, Pbr017755.1, Pbr018246.1, Pbr019108.1, Pbr019161.1, Pbr019171.1, Pbr020508.1, Pbr020713.1, Pbr021774.1, Pbr021821.1, Pbr021953.1, Pbr022229.1, Pbr022330.1, Pbr022452.1, Pbr022527.2, Pbr022968.1, Pbr023187.1, Pbr024072.1, Pbr024169.1, Pbr024980.1, Pbr026508.1, Pbr026705.1, Pbr027171.1,
Pbr027408.1, Pbr027422.1, Pbr027737.2, Pbr028738.1, Pbr028785.1, Pbr029765.1, Pbr029926.1, Pbr029984.1, Pbr030734.1, Pbr030772.1, Pbr031899.1, Pbr032044.1, Pbr032618.1, Pbr032708.1, Pbr033480.1, Pbr033939.1, Pbr034045.1, Pbr034049.1, Pbr034194.1, Pbr034346.2, Pbr034564.1, Pbr034657.1, Pbr035122.1, Pbr035314.1, Pbr035527.1,
Pbr035530.1, Pbr035538.1, Pbr035636.1, Pbr035886.1, Pbr036775.1, Pbr036797.1, Pbr037187.1, Pbr037237.1, Pbr037450.1, Pbr037492.1, Pbr037869.1, Pbr038237.1, Pbr038498.1, Pbr038522.1, Pbr038797.1, Pbr039530.1, Pbr039645.1, Pbr040105.1, Pbr040146.1, Pbr040258.1, Pbr041031.1, Pbr041176.1, Pbr041427.1, Pbr041891.1, Pbr042623.1,
Pbr042664.1, Pbr042749.1, Pbr042881.1, Pbr042909.1
